MapMan bin: RNA biosynthesis > transcriptional regulation > GRF-GIF transcription factor complex
Species: Zea mays
Database: MapMan bin assignment (PLAZA 5.0)
Identifier: 15.5.50
Parent bin: RNA biosynthesis > transcriptional regulation
Child terms with annotated genes: RNA biosynthesis > transcriptional regulation > GRF-GIF transcription factor complex > component GRF (16); RNA biosynthesis > transcriptional regulation > GRF-GIF transcription factor complex > cofactor component GIF (4)

RNA biosynthesis > transcriptional regulation > GRF-GIF transcription factor complex > component GRF (16):
- GRF1 (growth-regulating factor 1-like)
- LOC100101536 (growth-regulating factor 3-like)
- LOC100101537 (uncharacterized LOC100101537)
- LOC100101538 (growth-regulating factor 5-like)
- LOC100101539 (growth-regulating factor 6-like)
- LOC100101542 (putative growth-regulating factor 1)
- LOC100101543 (uncharacterized LOC100101543)
- LOC100125640 (uncharacterized LOC100125640)
- LOC100125641 (growth-regulating factor 7-like)
- LOC100125642 (uncharacterized LOC100125642)
- LOC100125643 (uncharacterized LOC100125643)
- LOC100125644 (Growth-regulating factor 6)
- LOC100191470 (uncharacterized LOC100191470)
- LOC100285734 (uncharacterized LOC100285734)
- LOC103627547 (growth-regulating factor 10)
- LOC103627811 (growth-regulating factor 1-like)

RNA biosynthesis > transcriptional regulation > GRF-GIF transcription factor complex > cofactor component GIF (4):
- LOC100101544 (growth-regulating-factor-inteacting factor1)
- LOC100101546 (uncharacterized LOC100101546)
- LOC100282896 (SSXT protein)
- LOC100101545 (GRF-interacting factor 2-like)
